A KEGG organism pathway
Organism: Lelliottia amnigena (Prokaryotes > Bacteria > Enterobacteria > Lelliottia)
The steps and any description are KEGG's general ones. This genome's genes are matched to them by orthology.

Reaction sequence 1:
(1) D-Glyceraldehyde 3-phosphate + Pyruvate <=> 1-Deoxy-D-xylulose 5-phosphate. Pyruvate + D-Glyceraldehyde 3-phosphate <=> 1-Deoxy-D-xylulose 5-phosphate + CO2 (R05636, EC 2.2.1.7). Catalysed by 1-deoxy-D-xylulose-5-phosphate synthase: A8A57_04715.
(2) 1-Deoxy-D-xylulose 5-phosphate => 2-C-Methyl-D-erythritol 4-phosphate. 2-C-Methyl-D-erythritol 4-phosphate + NADP+ <=> 1-Deoxy-D-xylulose 5-phosphate + NADPH + H+ (R05688, EC 1.1.1.267). Catalysed by 1-deoxy-D-xylulose-5-phosphate reductoisomerase: A8A57_04050.
(3) 2-C-Methyl-D-erythritol 4-phosphate => 4-(Cytidine 5'-diphospho)-2-C-methyl-D-erythritol. 2-C-Methyl-D-erythritol 4-phosphate + CTP <=> 4-(Cytidine 5'-diphospho)-2-C-methyl-D-erythritol + Diphosphate (R05633, EC 2.7.7.60). Catalysed by 2-C-methyl-D-erythritol 4-phosphate cytidylyltransferase: A8A57_16680.
(4) 4-(Cytidine 5'-diphospho)-2-C-methyl-D-erythritol => 2-Phospho-4-(cytidine 5'-diphospho)-2-C-methyl-D-erythritol. 4-(Cytidine 5'-diphospho)-2-C-methyl-D-erythritol + ATP <=> 2-Phospho-4-(cytidine 5'-diphospho)-2-C-methyl-D-erythritol + ADP (R05634, EC 2.7.1.148). Catalysed by 4-diphosphocytidyl-2-C-methyl-D-erythritol kinase: A8A57_12215.
(5) 2-Phospho-4-(cytidine 5'-diphospho)-2-C-methyl-D-erythritol => 2-C-Methyl-D-erythritol 2,4-cyclodiphosphate. 2-Phospho-4-(cytidine 5'-diphospho)-2-C-methyl-D-erythritol <=> 2-C-Methyl-D-erythritol 2,4-cyclodiphosphate + CMP (R05637, EC 4.6.1.12). Catalysed by 2-C-methyl-D-erythritol 2,4-cyclodiphosphate synthase: A8A57_16675.
(6) 2-C-Methyl-D-erythritol 2,4-cyclodiphosphate => 1-Hydroxy-2-methyl-2-butenyl 4-diphosphate. 2-C-Methyl-D-erythritol 2,4-cyclodiphosphate + 2 Reduced ferredoxin <=> 1-Hydroxy-2-methyl-2-butenyl 4-diphosphate + H2O + 2 Oxidized ferredoxin (R08689, EC 1.17.7.1). Catalysed by (E)-4-hydroxy-3-methylbut-2-enyl-diphosphate synthase: A8A57_15520. Alternatively: 1-Hydroxy-2-methyl-2-butenyl 4-diphosphate + H2O + Oxidized flavodoxin <=> 2-C-Methyl-D-erythritol 2,4-cyclodiphosphate + Reduced flavodoxin (R10859, EC 1.17.7.3). Catalysed by (E)-4-hydroxy-3-methylbut-2-enyl-diphosphate synthase: A8A57_15520.
(7) 1-Hydroxy-2-methyl-2-butenyl 4-diphosphate => Isopentenyl diphosphate. 1-Hydroxy-2-methyl-2-butenyl 4-diphosphate + 2 Reduced ferredoxin + 2 H+ <=> Isopentenyl diphosphate + 2 Oxidized ferredoxin + H2O (R05884, EC 1.17.7.4). Catalysed by 4-hydroxy-3-methylbut-2-en-1-yl diphosphate reductase: A8A57_03370.
(8) Isopentenyl diphosphate <=> Dimethylallyl diphosphate (R01123, EC 5.3.3.2). Catalysed by isopentenyl-diphosphate Delta-isomerase: A8A57_17155.

Reaction sequence 2 (genes listed for only part of it):
(1) Dimethylallyl diphosphate + Isopentenyl diphosphate => Geranyl diphosphate. Dimethylallyl diphosphate + Isopentenyl diphosphate <=> Diphosphate + Geranyl diphosphate (R01658, EC 2.5.1.1). Catalysed by farnesyl diphosphate synthase: A8A57_04720.
(2) Geranyl diphosphate + Isopentenyl diphosphate => trans,trans-Farnesyl diphosphate. Geranyl diphosphate + Isopentenyl diphosphate <=> Diphosphate + trans,trans-Farnesyl diphosphate (R02003, EC 2.5.1.10). Catalysed by farnesyl diphosphate synthase: A8A57_04720.
(3) trans,trans-Farnesyl diphosphate + Isopentenyl diphosphate => Geranylgeranyl diphosphate. Reaction R02061. No gene is listed for this step.

Further reactions:
- Acetyl-CoA <=> Acetoacetyl-CoA. 2 Acetyl-CoA <=> CoA + Acetoacetyl-CoA (R00238, EC 2.3.1.9). Catalysed by acetyl-CoA C-acetyltransferase: A8A57_17115.
- trans-Anhydromevalonate 5-phosphate => Isopentenyl phosphate. trans-Anhydromevalonate 5-phosphate <=> Isopentenyl phosphate + CO2 (R12895, EC 4.1.1.126). Catalysed by flavin prenyltransferase: A8A57_11470, A8A57_14870.
- 1-Hydroxy-2-methyl-2-butenyl 4-diphosphate => Dimethylallyl diphosphate. Dimethylallyl diphosphate + 2 Oxidized ferredoxin + H2O <=> 1-Hydroxy-2-methyl-2-butenyl 4-diphosphate + 2 Reduced ferredoxin + 2 H+ (R08210, EC 1.17.7.4). Catalysed by 4-hydroxy-3-methylbut-2-en-1-yl diphosphate reductase: A8A57_03370.
- trans,trans-Farnesyl diphosphate => di-trans,poly-cis-Undecaprenyl diphosphate. trans,trans-Farnesyl diphosphate + 8 Isopentenyl diphosphate <=> di-trans,poly-cis-Undecaprenyl diphosphate + 8 Diphosphate (R06447, EC 2.5.1.31). Catalysed by undecaprenyl diphosphate synthase: A8A57_04055.
- trans,trans-Farnesyl diphosphate => all-trans-Octaprenyl diphosphate. trans,trans-Farnesyl diphosphate + 5 Isopentenyl diphosphate <=> all-trans-Octaprenyl diphosphate + 5 Diphosphate (R09248, EC 2.5.1.90). Catalysed by octaprenyl-diphosphate synthase: A8A57_18820.

Compounds on the reference map, across all species:
Pyruvate; Acetyl-CoA; D-Glyceraldehyde 3-phosphate; Isopentenyl diphosphate; Dimethylallyl diphosphate; Acetoacetyl-CoA; Geranyl diphosphate; Geranylgeranyl diphosphate; (S)-3-Hydroxy-3-methylglutaryl-CoA; (R)-Mevalonate; trans,trans-Farnesyl diphosphate; (R)-5-Phosphomevalonate; (2E,6E)-Farnesol; (R)-5-Diphosphomevalonate; all-trans-Hexaprenyl diphosphate; cis-1,4-Polyisoprene; 2-trans,6-trans-Farnesal; all-trans-Nonaprenyl diphosphate; all-trans-Octaprenyl diphosphate; all-trans-Heptaprenyl diphosphate; Protein C-terminal S-farnesyl-L-cysteine; di-trans,poly-cis-Undecaprenyl diphosphate; Protein C-terminal S-farnesyl-L-cysteine methyl ester; Phytyl diphosphate; ditrans,polycis-Polyprenyl diphosphate; Polyprenol; 2-C-Methyl-D-erythritol 4-phosphate; 4-(Cytidine 5'-diphospho)-2-C-methyl-D-erythritol; 2-Phospho-4-(cytidine 5'-diphospho)-2-C-methyl-D-erythritol; 1-Deoxy-D-xylulose 5-phosphate; 2-C-Methyl-D-erythritol 2,4-cyclodiphosphate; 1-Hydroxy-2-methyl-2-butenyl 4-diphosphate; Isoprene; 2-cis,6-trans-Farnesyl diphosphate; all-trans-Decaprenyl diphosphate; trans,octacis-Decaprenyl diphosphate; Farnesylcysteine; 2-cis,6-cis-Farnesyl diphosphate; tritrans,heptacis-Undecaprenyl diphosphate; trans,polycis-Polyprenyl diphosphate; S-Farnesyl protein; trans,trans-Farnesyl phosphate; Isopentenyl phosphate; (R)-Mevalonate 3-phosphate; (R)-Mevalonate 3,5-bisphosphate; trans-Anhydromevalonate 5-phosphate

This pathway is Terpenoid backbone biosynthesis - Lelliottia amnigena.
KEGG pathway laz00900
Class: Metabolism > Metabolism of terpenoids and polyketides

Terpenoids, also known as isoprenoids, are a large class of natural products consisting of isoprene (C5) units. There are two biosynthetic pathways, the mevalonate pathway and the non-mevalonate pathway or the MEP/DOXP pathway, for the terpenoid building blocks: isopentenyl diphosphate (IPP) and dimethylallyl diphosphate (DMAPP). The action of prenyltransferases then generates higher-order building blocks: geranyl diphosphate (GPP), farsenyl diphosphate (FPP), and geranylgeranyl diphosphate (GGPP), which are the precursors of monoterpenoids (C10), sesquiterpenoids (C15), and diterpenoids (C20), respectively. Condensation of these building blocks gives rise to the precursors of sterols (C30) and carotenoids (C40). The MEP/DOXP pathway is absent in higher animals and fungi, but in green plants the MEP/DOXP and mevalonate pathways co-exist in separate cellular compartments. The MEP/DOXP pathway, operating in the plastids, is responsible for the formation of essential oil monoterpenes and linalyl acetate, some sesquiterpenes, diterpenes, and carotenoids and phytol. The mevalonate pathway, operating in the cytosol, gives rise to triterpenes, sterols, and most sesquiterpenes.

Modules complete in this genome:
- C10-C20 isoprenoid biosynthesis, bacteria (M00364)
- C5 isoprenoid biosynthesis, non-mevalonate pathway (M00096)

Related pathways:
- Glycolysis / Gluconeogenesis; Ubiquinone and other terpenoid-quinone biosynthesis; Cysteine and methionine metabolism
